IMP biosynthesis via salvage pathway in Draconibacterium sediminis

Class: Purine metabolism. Proteins placed by automatic annotation (unreviewed entries).

Sub-pathway: IMP from hypoxanthine
Step 1 of 1: hypoxanthine phosphoribosyltransferase (EC 2.4.2.8). Genes: LH29_23475 (A0A0D8J5U7)
  IMP + diphosphate = hypoxanthine + 5-phospho-alpha-D-ribose 1-diphosphate [RHEA:17973]
  GMP + diphosphate = guanine + 5-phospho-alpha-D-ribose 1-diphosphate [RHEA:25424]
